MapMan bin: Photosynthesis > calvin cycle > glyceraldehyde 3-phosphate dehydrogenase
Species: Zostera marina
Database: MapMan bin assignment (PLAZA 5.0)
Identifier: 1.2.3
Parent bin: Photosynthesis > calvin cycle

Genes assigned to this bin (2):
- Zosma01g24930
- Zosma03g15070
